# Porphyrin metabolism - Tatumella ptyseos
KEGG pathway tpty00860
Organism: Tatumella ptyseos (Prokaryotes > Bacteria > Enterobacteria > Tatumella)
Projected from a reference pathway through KEGG orthologs, so not all of it need apply to this organism.
Class: Metabolism > Metabolism of cofactors and vitamins

Heme biosynthesis, plants and bacteria, glutamate => heme (module M00121, complete in this genome):
1. L-Glutamate => L-Glutamyl-tRNA(Glu). tRNA(Glu) + L-Glutamate + ATP <=> L-Glutamyl-tRNA(Glu) + Diphosphate + AMP (R05578, EC 6.1.1.17). Catalysed by glutamyl-tRNA synthetase: gltX (NCTC11468_02668).
2. L-Glutamyl-tRNA(Glu) => (S)-4-Amino-5-oxopentanoate. L-Glutamyl-tRNA(Glu) + NADPH + H+ <=> (S)-4-Amino-5-oxopentanoate + tRNA(Glu) + NADP+ (R04109, EC 1.2.1.70). Catalysed by glutamyl-tRNA reductase: hemA_1 (NCTC11468_01701).
3. (S)-4-Amino-5-oxopentanoate => 5-Aminolevulinate. 5-Aminolevulinate <=> (S)-4-Amino-5-oxopentanoate (R02272, EC 5.4.3.8). Catalysed by glutamate-1-semialdehyde 2,1-aminomutase: hemL_2 (NCTC11468_03040).
4. 5-Aminolevulinate => Porphobilinogen. 2 5-Aminolevulinate <=> Porphobilinogen + 2 H2O (R00036, EC 4.2.1.24). Catalysed by porphobilinogen synthase: hemB (NCTC11468_00027).
5. Porphobilinogen => Hydroxymethylbilane. 4 Porphobilinogen + H2O <=> Hydroxymethylbilane + 4 Ammonia (R00084, EC 2.5.1.61). Catalysed by hydroxymethylbilane synthase: hemC (NCTC11468_03515).
6. Hydroxymethylbilane => Uroporphyrinogen III. Hydroxymethylbilane <=> Uroporphyrinogen III + H2O (R03165, EC 4.2.1.75). Catalysed by uroporphyrinogen-III synthase: NCTC11468_03516.
7. Uroporphyrinogen III => Coproporphyrinogen III. Uroporphyrinogen III <=> Coproporphyrinogen III + 4 CO2 (R03197, EC 4.1.1.37). Catalysed by uroporphyrinogen decarboxylase: hemE (NCTC11468_00202).
8. Coproporphyrinogen III => Protoporphyrinogen IX. Coproporphyrinogen III + Oxygen <=> Protoporphyrinogen IX + 2 CO2 + 2 H2O (R03220, EC 1.3.3.3). Catalysed by coproporphyrinogen III oxidase: hemF (NCTC11468_02712). Alternatively: Coproporphyrinogen III + 2 S-Adenosyl-L-methionine <=> Protoporphyrinogen IX + 2 CO2 + 2 L-Methionine + 2 5'-Deoxyadenosine (R06895, EC 1.3.98.3). Catalysed by oxygen-independent coproporphyrinogen III oxidase: hemN_2 (NCTC11468_03843).
9. Protoporphyrinogen IX => Protoporphyrin. Protoporphyrinogen IX + 3 Quinone <=> Protoporphyrin + 3 Hydroquinone (R09489, EC 1.3.5.3). Catalysed by menaquinone-dependent protoporphyrinogen oxidase: hemG (NCTC11468_03458).
10. Protoporphyrin => Heme. Protoporphyrin + Fe2+ <=> Heme + 2 H+ (R00310, EC 4.98.1.1). Catalysed by protoporphyrin/coproporphyrin ferrochelatase: hemH (NCTC11468_01104).

Siroheme biosynthesis, glutamyl-tRNA => siroheme (module M00846, complete in this genome):
1. L-Glutamyl-tRNA(Glu) => (S)-4-Amino-5-oxopentanoate. Reaction R04109 (hemA_1), as in step 2 of module M00121.
2. (S)-4-Amino-5-oxopentanoate => 5-Aminolevulinate. Reaction R02272 (hemL_2), as in step 3 of module M00121.
3. 5-Aminolevulinate => Porphobilinogen. Reaction R00036 (hemB), as in step 4 of module M00121.
4. Porphobilinogen => Hydroxymethylbilane. Reaction R00084 (hemC), as in step 5 of module M00121.
5. Hydroxymethylbilane => Uroporphyrinogen III. Reaction R03165 (NCTC11468_03516), as in step 6 of module M00121.
6. Uroporphyrinogen III => Precorrin 2. 2 S-Adenosyl-L-methionine + Uroporphyrinogen III <=> 2 S-Adenosyl-L-homocysteine + Precorrin 2 (R03194, EC 2.1.1.107). Catalysed by uroporphyrin-III C-methyltransferase / precorrin-2 dehydrogenase / sirohydrochlorin ferrochelatase: cysG_1 (NCTC11468_00700), cysG_2 (NCTC11468_00914); uroporphyrin-III C-methyltransferase: cysG_3 (NCTC11468_03821); uroporphyrin-III C-methyltransferase: hemX (NCTC11468_03517).
7. Precorrin 2 => Sirohydrochlorin. Precorrin 2 + NAD+ <=> Sirohydrochlorin + NADH + H+ (R03947, EC 1.3.1.76). Catalysed by uroporphyrin-III C-methyltransferase / precorrin-2 dehydrogenase / sirohydrochlorin ferrochelatase: cysG_1, cysG_2.
8. Sirohydrochlorin => Siroheme. Siroheme + 2 H+ <=> Fe2+ + Sirohydrochlorin (R02864, EC 4.99.1.4). Catalysed by uroporphyrin-III C-methyltransferase / precorrin-2 dehydrogenase / sirohydrochlorin ferrochelatase: cysG_1, cysG_2.

Further reactions:
  Coproporphyrin III => Fe-coproporphyrin III. Fe-coproporphyrin III + 2 H+ <=> Coproporphyrin III + Fe2+ (R11329, EC 4.99.1.9). Catalysed by protoporphyrin/coproporphyrin ferrochelatase: hemH.
  Uroporphyrinogen I => Coproporphyrinogen I. Uroporphyrinogen I <=> Coproporphyrinogen I + 4 CO2 (R04972, EC 4.1.1.37). Catalysed by uroporphyrinogen decarboxylase: hemE.
  Fe2+ => Fe3+. Oxygen + 4 Fe2+ + 4 H+ <=> 4 Fe3+ + 2 H2O (R00078, EC 1.16.3.1). Catalysed by bacterioferritin: bfr (NCTC11468_00124).
  Heme => Heme O. Heme + H2O + trans,trans-Farnesyl diphosphate <=> Heme O + Diphosphate (R07411, EC 2.5.1.141). Catalysed by heme o synthase: cyoE (NCTC11468_01051).

Modules complete in this genome:
  Heme biosynthesis, plants and bacteria, glutamate => heme (M00121)
  Siroheme biosynthesis, glutamyl-tRNA => siroheme (M00846)
